# Multi-process regulation > TOR (Target Of Rapamycin) signalling > TORC complex > regulatory component LST8

Organism: Zea mays
Source: MapMan bin assignment (PLAZA 5.0)

Genes assigned to this bin (1):
- LOC100191700 (uncharacterized LOC100191700)

Identifier: 27.10.1.3
Parent bin: Multi-process regulation > TOR (Target Of Rapamycin) signalling > TORC complex
